Organism: Planococcus citreus. Proteins placed by automatic annotation (unreviewed entries).

Sub-pathway: L-threonine from L-aspartate
Step 1 of 5: aspartate kinase (EC 2.7.2.4). Genes: DFR62_2063 (A0A497YFY2), DFR62_0574 (A0A497YKZ4)
  L-aspartate + ATP = 4-phospho-L-aspartate + ADP [RHEA:23776]
Step 2 of 5: aspartate-semialdehyde dehydrogenase (EC 1.2.1.11). Genes: asd (DFR62_0215, A0A497YP05)
  L-aspartate 4-semialdehyde + phosphate + NADP(+) = 4-phospho-L-aspartate + NADPH + H(+) [RHEA:24284]
Step 3 of 5: homoserine dehydrogenase (EC 1.1.1.3). Genes: DFR62_2481 (A0A497YIK9), DFR62_0573 (A0A497YIR0)
  L-homoserine + NADP(+) = L-aspartate 4-semialdehyde + NADPH + H(+) [RHEA:15761]
Step 4 of 5: homoserine kinase (EC 2.7.1.39). Genes: thrB (DFR62_0571, A0A497YHJ1)
  L-homoserine + ATP = O-phospho-L-homoserine + ADP + H(+) [RHEA:13985]
Step 5 of 5: threonine synthase (EC 4.2.3.1). Genes: DFR62_0572 (A0A497YHK3)
  O-phospho-L-homoserine + H2O = L-threonine + phosphate [RHEA:10840]

Pathway: L-threonine biosynthesis (amino-acid biosynthesis) in Planococcus citreus.
